Pentose phosphate pathway in Poecilia reticulata

Class: Carbohydrate degradation. Proteins placed by automatic annotation (unreviewed entries).

Sub-pathway: D-glyceraldehyde 3-phosphate and beta-D-fructose 6-phosphate from D-ribose 5-phosphate and D-xylulose 5-phosphate (non-oxidative stage)
Step 2 of 3: transaldolase (EC 2.2.1.2). Genes: ENSPREG00000004569.1 (A0A3P9NAW0)
  D-sedoheptulose 7-phosphate + D-glyceraldehyde 3-phosphate = D-erythrose 4-phosphate + beta-D-fructose 6-phosphate [RHEA:17053]

Sub-pathway: D-ribulose 5-phosphate from D-glucose 6-phosphate (oxidative stage)
Step 1 of 3: glucose-6-phosphate dehydrogenase (NADP(+)) (EC 1.1.1.49); glucose-6-phosphate dehydrogenase [NAD(P)(+)] (EC 1.1.1.363). Genes: ENSPREG00000006447.1 (A0A3P9NJ27), ENSPREG00000022079.1 (A0A3P9QFX4)
  D-glucose 6-phosphate + NADP(+) = 6-phospho-D-glucono-1,5-lactone + NADPH + H(+) [RHEA:15841]
Step 2 of 3: 6-phosphogluconolactonase (EC 3.1.1.31). Genes: ENSPREG00000004932.1 (A0A3P9NCL9)
  6-phospho-D-glucono-1,5-lactone + H2O = 6-phospho-D-gluconate + H(+) [RHEA:12556]
Step 3 of 3: phosphogluconate dehydrogenase (NADP(+)-dependent, decarboxylating) (EC 1.1.1.44). Genes: ENSPREG00000016042.1 (A0A3P9PPG9)
  6-phospho-D-gluconate + NADP(+) = D-ribulose 5-phosphate + CO2 + NADPH [RHEA:10116]

Not placed at a step:
Other members. Genes: ENSPREG00000004317.1 (A0A3P9N9H5), ENSPREG00000006713.1 (A0A3P9NJV6), ENSPREG00000007125.1 (A0A3P9NLH2)
